Molybdopterin biosynthesis in Simplicispira metamorpha

Class: Cofactor biosynthesis. Proteins placed by automatic annotation (unreviewed entries).

Member: molybdopterin synthase (EC 2.8.1.12). Genes: EV674_10328 (A0A4R2NEQ5)
  2 [molybdopterin-synthase sulfur-carrier protein]-C-terminal-Gly-aminoethanethioate + cyclic pyranopterin phosphate + H2O = molybdopterin + 2 [molybdopterin-synthase sulfur-carrier protein]-C-terminal Gly-Gly + 2 H(+) [RHEA:26333]
Member: molybdopterin adenylyltransferase (EC 2.7.7.75). Genes: EV674_12925 (A0A4R2N3J9)
  molybdopterin + ATP + H(+) = adenylyl-molybdopterin + diphosphate [RHEA:31331]
Member: molybdopterin molybdotransferase (EC 2.10.1.1). Genes: EV674_10626 (A0A4R2NDA8), EV674_10323 (A0A4R2NFC4)
  adenylyl-molybdopterin + molybdate = Mo-molybdopterin + AMP + H(+) [RHEA:35047]
Member: GTP 3',8-cyclase (EC 4.1.99.22). Genes: moaA (EV674_10628, A0A4R2NDN8)
  GTP + AH2 + S-adenosyl-L-methionine = (8S)-3',8-cyclo-7,8-dihydroguanosine 5'-triphosphate + 5'-deoxyadenosine + L-methionine + A + H(+) [RHEA:49576]
Member: cyclic pyranopterin monophosphate synthase (EC 4.6.1.17). Genes: moaC (EV674_1146, A0A4R2N7X8)
  (8S)-3',8-cyclo-7,8-dihydroguanosine 5'-triphosphate = cyclic pyranopterin phosphate + diphosphate [RHEA:49580]
